Other Amino Acid Metabolism in bacterium A52C2
Subsystem of EMBL GEMs bacterium A52C2, a genome-scale metabolic model of bacterium A52C2. It holds 3 reactions and 6 genes.
The model file names no subsystems; reactions are grouped by the subsystem or pathway that their identifiers have in BiGG, VMH, KEGG or MetaCyc, so a group may be only a fragment of its pathway.

- Choline + NAD+ => Betaine aldehyde + H+ + NADH in the cytosol. Choline dehydrogenase (EC 1.1.1.1), encoded by WP_092496535.1 or WP_092496776.1 or WP_092499549.1.
- D-Alanine + H2O + O2 => Hydrogen peroxide + Ammonium + Pyruvate in the cytosol. D amino acid oxidase (EC 1.4.3.3), encoded by WP_092495704.1.
- L-Alanine + Reduced glutathione => Cys-Gly + 5 L Glutamyl L alanine in the cytosol. G glutamyltransferase (EC 2.3.2.2), encoded by WP_092495836.1 and WP_092496439.1.

Genes: WP_092496535.1, WP_092496776.1, WP_092499549.1, WP_092495704.1, WP_092495836.1, WP_092496439.1